Vesicle trafficking > Golgi-ER retrograde trafficking > vesicle tethering > DSL1 tethering complex > component MIP1
Eragrostis curvula, MapMan bin assignment (PLAZA 5.0)

Identifier: 22.2.3.2.2
Parent bin: Vesicle trafficking > Golgi-ER retrograde trafficking > vesicle tethering > DSL1 tethering complex

Genes assigned to this bin (1):
- EJB05_27161
